Membrane Lipid Metabolism in secondary endosymbiont of Heteropsylla cubana
Subsystem of EMBL GEMs secondary endosymbiont of Heteropsylla cubana, a genome-scale metabolic model of secondary endosymbiont of Heteropsylla cubana. It holds 12 reactions and 12 genes.
The model file names no subsystems; reactions are grouped by the subsystem or pathway that their identifiers have in BiGG, VMH, KEGG or MetaCyc, so a group may be only a fragment of its pathway.

reaction | equation | compartment | EC | gene rule | PMID
ACCOAC: Acetyl-CoA carboxylase | Acetyl-CoA + ATP + Bicarbonate → ADP + H+ + Malonyl-CoA + Phosphate | cytosol | 6.4.1.2 | WP_014888661.1 and WP_014888777.1 and WP_014889097.1 and WP_044105062.1 | -
MCOATA: Malonyl-CoA-ACP transacylase | Acyl carrier protein + Malonyl-CoA ⇌ CoA + Malonyl-[acyl-carrier protein] | cytosol | 2.3.1.86 | WP_014889156.1 or (WP_014889156.1 and WP_014889158.1) | -
C120SN: Fatty acid biosynthesis (n-C12:0) | Acetoacetyl-ACP + 14 H+ + 4 Malonyl-[acyl-carrier protein] + 10 NADPH → 4 Acyl carrier protein + 4 CO2 + Dodecanoyl-ACP (n-C12:0ACP) + 5 H2O + 10 NADP+ | cytosol | - | (WP_014888704.1 and WP_014888865.1 and WP_014889093.1 and WP_014889157.1) or (WP_014888704.1 and WP_014888865.1 and WP_014889157.1 and WP_014889162.1) | -
ACOATA: Acetyl-CoA ACP transacylase | Acyl carrier protein + Acetyl-CoA ⇌ Acetyl-ACP + CoA | cytosol | 2.3.1.86 | WP_014889155.1 or (WP_014889155.1 and WP_014889158.1) | -
KAS14: Beta-ketoacyl-ACP synthase | Acetyl-ACP + H+ + Malonyl-[acyl-carrier protein] → Acyl carrier protein + Acetoacetyl-ACP + CO2 | cytosol | 2.3.1.86 | WP_014888865.1 | -
C140SN: Fatty acid biosynthesis (n-C14:0) | Acetoacetyl-ACP + 17 H+ + 5 Malonyl-[acyl-carrier protein] + 12 NADPH → 5 Acyl carrier protein + 5 CO2 + 6 H2O + Myristoyl-ACP (n-C14:0ACP) + 12 NADP+ | cytosol | - | (WP_014888704.1 and WP_014888865.1 and WP_014889093.1 and WP_014889157.1) or (WP_014888704.1 and WP_014888865.1 and WP_014889157.1 and WP_014889162.1) | -
C141SN: Fatty acid biosynthesis (n-C14:1) | Acetoacetyl-ACP + 16 H+ + 5 Malonyl-[acyl-carrier protein] + 11 NADPH → 5 Acyl carrier protein + 5 CO2 + 6 H2O + 11 NADP+ + Cis-tetradec-7-enoyl-[acyl-carrier protein] (n-C14:1) | cytosol | - | WP_014888704.1 and WP_014888865.1 and WP_014889093.1 and WP_014889157.1 and WP_014889162.1 | -
C160SN: Fatty acid biosynthesis (n-C16:0) | Acetoacetyl-ACP + 20 H+ + 6 Malonyl-[acyl-carrier protein] + 14 NADPH → 6 Acyl carrier protein + 6 CO2 + 7 H2O + 14 NADP+ + Palmitoyl-ACP (n-C16:0ACP) | cytosol | - | (WP_014888704.1 and WP_014888865.1 and WP_014889093.1 and WP_014889157.1) or (WP_014888704.1 and WP_014888865.1 and WP_014889157.1 and WP_014889162.1) | -
C161SN: Fatty acid biosynthesis (n-C16:1) | Acetoacetyl-ACP + 19 H+ + 6 Malonyl-[acyl-carrier protein] + 13 NADPH → 6 Acyl carrier protein + 6 CO2 + 7 H2O + Cis-hexadec-9-enoyl-[acyl-carrier protein] (n-C16:1) + 13 NADP+ | cytosol | - | WP_014888704.1 and WP_014888865.1 and WP_014889093.1 and WP_014889157.1 and WP_014889162.1 | -
KAS16: 3-hydroxy-myristoyl-ACP synthesis | Dodecanoyl-ACP (n-C12:0ACP) + 2 H+ + Malonyl-[acyl-carrier protein] + NADPH → (R)-3-Hydroxytetradecanoyl-[acyl-carrier protein] + Acyl carrier protein + CO2 + NADP+ | cytosol | - | WP_014888865.1 and WP_014889157.1 | -
KAS15: Beta-ketoacyl-ACP synthase (2) | Acetyl-CoA + H+ + Malonyl-[acyl-carrier protein] → Acetoacetyl-ACP + CO2 + CoA | cytosol | 2.3.1.180 | WP_014889155.1 | -
MACPD: Malonyl-ACP decarboxylase | H+ + Malonyl-[acyl-carrier protein] → Acetyl-ACP + CO2 | cytosol | 4.1.1.87 | WP_014888865.1 | -

Genes: WP_014888661.1, WP_014888777.1, WP_014889097.1, WP_044105062.1, WP_014889155.1, WP_014889158.1, WP_014888704.1, WP_014888865.1, WP_014889093.1, WP_014889157.1, WP_014889162.1, WP_014889156.1